Organism: Streptomyces himastatinicus ATCC 53653. Proteins placed by automatic annotation (unreviewed entries).

Sub-pathway: AMP from IMP
Step 1 of 2: adenylosuccinate synthase (EC 6.3.4.4). Genes: purA (SSOG_04145, D9WVS2)
  IMP + L-aspartate + GTP = N(6)-(1,2-dicarboxyethyl)-AMP + GDP + phosphate + 2 H(+) [RHEA:15753]
Step 2 of 2: adenylosuccinate lyase (EC 4.3.2.2). Genes: SSOG_00839 (D9WFP1)
  N(6)-(1,2-dicarboxyethyl)-AMP = fumarate + AMP [RHEA:16853]
  (2S)-2-[5-amino-1-(5-phospho-beta-D-ribosyl)imidazole-4-carboxamido]succinate = 5-amino-1-(5-phospho-beta-D-ribosyl)imidazole-4-carboxamide + fumarate [RHEA:23920]

Pathway: AMP biosynthesis via de novo pathway (purine metabolism) in Streptomyces himastatinicus ATCC 53653.
